Biosynthesis of unsaturated fatty acids - Vibrio tubiashii
KEGG pathway vtu01040
Organism: Vibrio tubiashii (Prokaryotes > Bacteria > other Gammaproteobacteria > Vibrio)
Derived from the reference map by orthology, which does not show that the pathway is active here.
Only part of this genome's gene assignments is listed here.
Class: Metabolism > Lipid metabolism

Reactions
- Palmitoyl-CoA => Hexadecanoic acid. Palmitoyl-CoA + H2O <=> CoA + Hexadecanoic acid (R01274, EC 3.1.2.2, 3.1.2.20, 3.1.2.-). Catalysed by acyl-CoA thioesterase I: IX91_19950; acyl-CoA thioesterase II: IX91_09930; acyl-CoA thioesterase: IX91_06230.
- Stearoyl-CoA => Oleoyl-CoA. Stearoyl-CoA + 2 Ferrocytochrome b5 + Oxygen + 2 H+ <=> Oleoyl-CoA + 2 Ferricytochrome b5 + 2 H2O (R02222, EC 1.14.19.1). Catalysed by stearoyl-CoA desaturase (Delta-9 desaturase): IX91_19200.
- Palmitoyl-CoA => Palmitoleoyl-CoA. Palmitoyl-CoA + 2 Ferrocytochrome b5 + Oxygen + 2 H+ <=> Palmitoleoyl-CoA + 2 Ferricytochrome b5 + 2 H2O (R12173, EC 1.14.19.1). Catalysed by stearoyl-CoA desaturase (Delta-9 desaturase): IX91_19200.
